Transport, periplasmatic in Vibrio fluvialis PG41 (part 2 of 2)
Subsystem of AGORA2 Vibrio fluvialis PG41, a genome-scale metabolic model of Vibrio fluvialis PG41, version 2.01. It holds 320 reactions.

- Glycylleucine [periplasm] + H+ [periplasm] => Glycylleucine [cytosol] + H+ [cytosol]. Transport of Glycylleucine by the Apical Pept1 Amino Acid Transporters, periplasmatic, no gene assigned.
- Glycyl-L-methionine [extracellular space] <=> Glycyl-L-methionine [periplasm]. Glycyl-L-methionine diffusion extracellular to periplasm, no gene assigned.
- ATP [cytosol] + Glycyl-L-methionine [periplasm] + H2O [cytosol] => ADP [cytosol] + Glycyl-L-methionine [cytosol] + H+ [cytosol] + phosphate [cytosol]. Glycyl-L-methionine transport via ABC system, periplasmatic, no gene assigned.
- Glycylphenylalanine [extracellular space] <=> Glycylphenylalanine [periplasm]. Glycylphenylalanine diffusion extracellular to periplasm, no gene assigned.
- ATP [cytosol] + Glycylphenylalanine [periplasm] + H2O [cytosol] => ADP [cytosol] + Glycylphenylalanine [cytosol] + H+ [cytosol] + phosphate [cytosol]. Glycyl-L-phenylalanine transport via ABC system, periplasmatic, no gene assigned.
- Glycylproline [extracellular space] <=> Glycylproline [periplasm]. Glycylproline diffusion extracellular to periplasm, no gene assigned.
- ATP [cytosol] + Glycylproline [periplasm] + H2O [cytosol] => ADP [cytosol] + Glycylproline [cytosol] + H+ [cytosol] + phosphate [cytosol]. Glycyl-L-proline transport via ABC system, periplasmatic, no gene assigned.
- Glycyl-L-tyrosine [extracellular space] <=> Glycyl-L-tyrosine [periplasm]. Glycyl-L-tyrosine diffusion extracellular to periplasm, no gene assigned.
- ATP [cytosol] + Glycyl-L-tyrosine [periplasm] + H2O [cytosol] => ADP [cytosol] + Glycyl-L-tyrosine [cytosol] + H+ [cytosol] + phosphate [cytosol]. Glycyl-L-tyrosine transport via ABC system, periplasmatic, no gene assigned.
- Guanine [extracellular space] <=> Guanine [periplasm]. Guanine diffusion extracellular to periplasm, no gene assigned.
- Guanine [periplasm] + H+ [periplasm] => Guanine [cytosol] + H+ [cytosol]. guanine transport in via proton symport, periplasmatic, no gene assigned.
- H2O [extracellular space] <=> H2O [periplasm]. Water diffusion extracellular to periplasm, no gene assigned.
- H2O [periplasm] <=> H2O [cytosol]. H2O Transport via Diffusion, periplasmatic, no gene assigned.
- Hexadecanoate (n-C16:0) [extracellular space] <=> Hexadecanoate (n-C16:0) [periplasm]. Hexadecanoate (n-C16:0) diffusion extracellular to periplasm, no gene assigned.
- H+ [periplasm] + Hexadecanoate (n-C16:0) [periplasm] => H+ [cytosol] + Hexadecanoate (n-C16:0) [cytosol]. Hexadecanoate transport via proton symport, periplasmatic, no gene assigned.
- ATP [cytosol] + H2O [cytosol] + Hg2+ [cytosol] => ADP [cytosol] + H+ [cytosol] + Hg2+ [periplasm] + phosphate [cytosol]. Mercury (Hg+2) ABC transporter, periplasmatic, no gene assigned.
- Hg2+ [extracellular space] <=> Hg2+ [periplasm]. Hg2+ diffusion extracellular to periplasm, no gene assigned.
- L-histidine [extracellular space] <=> L-histidine [periplasm]. L-histidine diffusion extracellular to periplasm, no gene assigned.
- ATP [cytosol] + H2O [cytosol] + L-histidine [periplasm] => ADP [cytosol] + H+ [cytosol] + L-histidine [cytosol] + phosphate [cytosol]. L-histidine transport via ABC system, periplasmatic (EC 3.6.3.21), no gene assigned.
- Hypoxanthine [extracellular space] <=> Hypoxanthine [periplasm]. Hypoxanthine diffusion extracellular to periplasm, no gene assigned.
- Hypoxanthine [periplasm] => Hypoxanthine [cytosol]. Hypoxanthine transport irreversible, periplasmatic, no gene assigned.
- H+ [extracellular space] <=> H+ [periplasm]. proton diffusion extracellular to periplasm, no gene assigned.
- L-isoleucine [extracellular space] <=> L-isoleucine [periplasm]. L-isoleucine diffusion extracellular to periplasm, no gene assigned.
- H+ [periplasm] + L-isoleucine [periplasm] <=> H+ [cytosol] + L-isoleucine [cytosol]. L-isoleucine reversible transport via proton symport, periplasmatic, no gene assigned.
- Inosine [extracellular space] <=> Inosine [periplasm]. Inosine diffusion extracellular to periplasm, no gene assigned.
- H+ [periplasm] + Inosine [periplasm] <=> H+ [cytosol] + Inosine [cytosol]. Inosine Transport in via Proton Symport, Reversible, periplasmatic, no gene assigned.
- D-lactate [extracellular space] <=> D-lactate [periplasm]. D-lactate diffusion extracellular to periplasm, no gene assigned.
- H+ [periplasm] + D-lactate [periplasm] <=> H+ [cytosol] + D-lactate [cytosol]. D-Lactate Transport via Proton Symport, periplasmatic, no gene assigned.
- L-lactate [extracellular space] <=> L-lactate [periplasm]. L-lactate diffusion extracellular to periplasm, no gene assigned.
- H+ [periplasm] + L-lactate [periplasm] <=> H+ [cytosol] + L-lactate [cytosol]. L-Lactate Reversible Transport via Proton Symport, periplasmatic, no gene assigned.
- L-leucine [extracellular space] <=> L-leucine [periplasm]. L-leucine diffusion extracellular to periplasm, no gene assigned.
- H+ [periplasm] + L-leucine [periplasm] <=> H+ [cytosol] + L-leucine [cytosol]. L-leucine reversible transport via proton symport, periplasmatic, no gene assigned.
- L-lysine [extracellular space] <=> L-lysine [periplasm]. L-lysine diffusion extracellular to periplasm, no gene assigned.
- ATP [cytosol] + H2O [cytosol] + L-lysine [periplasm] => ADP [cytosol] + H+ [cytosol] + L-lysine [cytosol] + phosphate [cytosol]. L-lysine transport via ABC system, periplasmatic (EC 3.6.3.21), no gene assigned.
- H+ [periplasm] + L-lysine [cytosol] <=> H+ [cytosol] + L-lysine [periplasm]. L-lysine transport out via proton antiport reversible, periplasmatic, no gene assigned.
- Maltohexaose [extracellular space] <=> Maltohexaose [periplasm]. Maltohexaose diffusion extracellular to periplasm, no gene assigned.
- ATP [cytosol] + H2O [cytosol] + Maltohexaose [periplasm] => ADP [cytosol] + H+ [cytosol] + Maltohexaose [cytosol] + phosphate [cytosol]. maltohexaose transport via ABC system, periplasmatic, no gene assigned.
- maltotriose [extracellular space] <=> maltotriose [periplasm]. maltotriose diffusion extracellular to periplasm, no gene assigned.
- ATP [cytosol] + H2O [cytosol] + maltotriose [periplasm] => ADP [cytosol] + H+ [cytosol] + maltotriose [cytosol] + phosphate [cytosol]. Maltotriose transport via ABC system, periplasmatic (EC 3.6.3), no gene assigned.
- Maltose [extracellular space] <=> Maltose [periplasm]. Maltose diffusion extracellular to periplasm, no gene assigned.
- ATP [cytosol] + H2O [cytosol] + Maltose [periplasm] => ADP [cytosol] + H+ [cytosol] + Maltose [cytosol] + phosphate [cytosol]. maltose transport via ABC system, periplasmatic (EC 3.6.3.19), no gene assigned.
- Maltose [periplasm] + Phosphoenolpyruvate [cytosol] => Maltose 6-phosphate [cytosol] + Pyruvate [cytosol]. maltose transport via PEP:Pyr PTS, periplasmatic, no gene assigned.
- L-malate [extracellular space] <=> L-malate [periplasm]. (S)-malate(2-) diffusion extracellular to periplasm, no gene assigned.
- H+ [periplasm] + L-malate [periplasm] <=> H+ [cytosol] + L-malate [cytosol]. L-malate reversible transport via proton symport, periplasmatic, no gene assigned.
- mannotriose (beta-1,4) [extracellular space] <=> mannotriose (beta-1,4) [periplasm]. mannotriose (beta-1,4) diffusion extracellular to periplasm, no gene assigned.
- ATP [cytosol] + H2O [cytosol] + mannotriose (beta-1,4) [periplasm] => ADP [cytosol] + H+ [cytosol] + mannotriose (beta-1,4) [cytosol] + phosphate [cytosol]. mannotriose transport via ABC transporter, periplasmatic, no gene assigned.
- D-Mannose [extracellular space] <=> D-Mannose [periplasm]. D-Mannose diffusion extracellular to periplasm, no gene assigned.
- ATP [cytosol] + H2O [cytosol] + D-Mannose [periplasm] => ADP [cytosol] + H+ [cytosol] + D-Mannose [cytosol] + phosphate [cytosol]. mannose transport via ABC transporter, periplasmatic, no gene assigned.
- D-Mannose [periplasm] + Phosphoenolpyruvate [cytosol] => D-Mannose 6-phosphate [cytosol] + Pyruvate [cytosol]. D-mannose transport via PEP:Pyr PTS, periplasmatic, no gene assigned.
- L-methionyl-L-alanine [extracellular space] <=> L-methionyl-L-alanine [periplasm]. L-methionyl-L-alanine diffusion extracellular to periplasm, no gene assigned.
- ATP [cytosol] + H2O [cytosol] + L-methionyl-L-alanine [periplasm] => ADP [cytosol] + H+ [cytosol] + L-methionyl-L-alanine [cytosol] + phosphate [cytosol]. L-methionyl-L-alanine transport via ABC system, periplasmatic, no gene assigned.
- L-methionine-R-sulfoxide [extracellular space] <=> L-methionine-R-sulfoxide [periplasm]. L-methionine-R-sulfoxide diffusion extracellular to periplasm, no gene assigned.
- ATP [cytosol] + H2O [cytosol] + L-methionine-R-sulfoxide [periplasm] => ADP [cytosol] + H+ [cytosol] + L-methionine-R-sulfoxide [cytosol] + phosphate [cytosol]. L-methionine R-oxide transport via ABC system, periplasmatic, no gene assigned.
- L-Methionine Sulfoxide [extracellular space] <=> L-Methionine Sulfoxide [periplasm]. L-Methionine Sulfoxide diffusion extracellular to periplasm, no gene assigned.
- ATP [cytosol] + H2O [cytosol] + L-Methionine Sulfoxide [periplasm] => ADP [cytosol] + H+ [cytosol] + L-Methionine Sulfoxide [cytosol] + phosphate [cytosol]. L-methionine S-oxide transport via ABC system, periplasmatic, no gene assigned.
- D-Methionine [extracellular space] <=> D-Methionine [periplasm]. D-Methionine diffusion extracellular to periplasm, no gene assigned.
- ATP [cytosol] + H2O [cytosol] + D-Methionine [periplasm] => ADP [cytosol] + H+ [cytosol] + D-Methionine [cytosol] + phosphate [cytosol]. D-methionine transport via ABC system, periplasmatic, no gene assigned.
- L-methionine [extracellular space] <=> L-methionine [periplasm]. L-methionine diffusion extracellular to periplasm, no gene assigned.
- ATP [cytosol] + H2O [cytosol] + L-methionine [periplasm] => ADP [cytosol] + H+ [cytosol] + L-methionine [cytosol] + phosphate [cytosol]. L-methionine transport via ABC system, periplasmatic, no gene assigned.
- magnesium [extracellular space] <=> magnesium [periplasm]. magnesium diffusion extracellular to periplasm, no gene assigned.
- ATP [cytosol] + H2O [cytosol] + magnesium [periplasm] => ADP [cytosol] + H+ [cytosol] + magnesium [cytosol] + phosphate [cytosol]. magnesium transport via ABC system, periplasmatic, no gene assigned.
- magnesium [cytosol] <=> magnesium [periplasm]. magnesium transport in/out via permease (no H+), periplasmatic, no gene assigned.
- Mn2+ [extracellular space] <=> Mn2+ [periplasm]. Mn2+ diffusion extracellular to periplasm, no gene assigned.
- H+ [periplasm] + Mn2+ [periplasm] => H+ [cytosol] + Mn2+ [cytosol]. manganese transport in via proton symport, periplasmatic, no gene assigned.
- D-Mannitol [extracellular space] <=> D-Mannitol [periplasm]. D-Mannitol diffusion extracellular to periplasm, no gene assigned.
- D-Mannitol [periplasm] + Phosphoenolpyruvate [cytosol] => D-Mannitol 1-phosphate [cytosol] + Pyruvate [cytosol]. mannitol transport via PEP:Pyr PTS, periplasmatic, no gene assigned.
- Sodium [extracellular space] <=> Sodium [periplasm]. Sodium diffusion extracellular to periplasm, no gene assigned.
- H+ [periplasm] + Sodium [cytosol] <=> H+ [cytosol] + Sodium [periplasm]. Sodium Proton Antiporter (H:Na Is 1:1), periplasmatic, no gene assigned.
- Ammonium [periplasm] <=> Ammonium [cytosol]. Transport of Ammonium ion, periplasmatic, no gene assigned.
- Ammonium [extracellular space] <=> Ammonium [periplasm]. Ammonium diffusion extracellular to periplasm, no gene assigned.
- Nitrite [extracellular space] <=> Nitrite [periplasm]. Nitrite diffusion extracellular to periplasm, no gene assigned.
- H+ [periplasm] + Nitrite [periplasm] <=> H+ [cytosol] + Nitrite [cytosol]. nitrite transport in via proton symport, reversible, periplasmatic, no gene assigned.
- Nitrate [extracellular space] <=> Nitrate [periplasm]. Nitrate diffusion extracellular to periplasm, no gene assigned.
- ATP [cytosol] + H2O [cytosol] + Nitrate [periplasm] => ADP [cytosol] + H+ [cytosol] + Nitrate [cytosol] + phosphate [cytosol]. nitrate transport via ABC system, periplasmatic (EC 3.6.3.26), no gene assigned.
- H+ [periplasm] + Nitrate [periplasm] => H+ [cytosol] + Nitrate [cytosol]. nitrate transport in via proton symport, periplasmatic, no gene assigned.
- O2 [extracellular space] <=> O2 [periplasm]. O2 diffusion extracellular to periplasm, no gene assigned.
- O2 [periplasm] <=> O2 [cytosol]. O2 Transport (Diffusion), periplasmatic, no gene assigned.
- octadecanoate (n-C18:0) [extracellular space] <=> octadecanoate (n-C18:0) [periplasm]. octadecanoate (n-C18:0) diffusion extracellular to periplasm, no gene assigned.
- H+ [periplasm] + octadecanoate (n-C18:0) [periplasm] => H+ [cytosol] + octadecanoate (n-C18:0) [cytosol]. Octadecanoate transport via proton symport, periplasmatic, no gene assigned.
- oxalate(2-) [cytosol] => oxalate(2-) [periplasm]. Oxalate secretion by diffusion, periplasmatic, no gene assigned.
- oxalate(2-) [extracellular space] <=> oxalate(2-) [periplasm]. oxalate(2-) diffusion extracellular to periplasm, no gene assigned.
- Lead [extracellular space] <=> Lead [periplasm]. Lead diffusion extracellular to periplasm, no gene assigned.
- ATP [cytosol] + H2O [cytosol] + Lead [cytosol] => ADP [cytosol] + H+ [cytosol] + Lead [periplasm] + phosphate [cytosol]. Lead (Pb+2) ABC transporter, periplasmatic, no gene assigned.
- Protoheme [extracellular space] <=> Protoheme [periplasm]. Protoheme diffusion extracellular to periplasm, no gene assigned.
- ATP [cytosol] + H2O [cytosol] + Protoheme [periplasm] => ADP [cytosol] + H+ [cytosol] + Protoheme [cytosol] + phosphate [cytosol]. Heme transport via ABC system, periplasmatic, no gene assigned.
- L-phenylalanine [extracellular space] <=> L-phenylalanine [periplasm]. L-phenylalanine diffusion extracellular to periplasm, no gene assigned.
- H+ [periplasm] + L-phenylalanine [periplasm] <=> H+ [cytosol] + L-phenylalanine [cytosol]. L-phenylalanine reversible transport via proton symport, periplasmatic, no gene assigned.
- ATP [cytosol] + H2O [cytosol] + phosphate [periplasm] => ADP [cytosol] + H+ [cytosol] + 2 phosphate [cytosol]. phosphate transport via ABC system, periplasmatic, no gene assigned.
- H+ [periplasm] + phosphate [periplasm] => H+ [cytosol] + phosphate [cytosol]. PIt6b irreversible, periplasmatic, no gene assigned.
- 3 Sodium [periplasm] + phosphate [periplasm] => 3 Sodium [cytosol] + phosphate [cytosol]. PIt7ir, periplasmatic, no gene assigned.
- phosphate [extracellular space] <=> phosphate [periplasm]. hydrogenphosphate diffusion extracellular to periplasm, no gene assigned.
- (R)-Pantothenate [extracellular space] <=> (R)-Pantothenate [periplasm]. (R)-Pantothenate diffusion extracellular to periplasm, no gene assigned.
- Sodium [periplasm] + (R)-Pantothenate [periplasm] => Sodium [cytosol] + (R)-Pantothenate [cytosol]. Pantothenate sodium symporter, periplasmatic, no gene assigned.
- H+ [cytosol] + Propionate [cytosol] <=> H+ [periplasm] + Propionate [periplasm]. Propionate transport via proton symport reversible, periplasmatic, no gene assigned.
- Propionate [extracellular space] <=> Propionate [periplasm]. propionate diffusion extracellular to periplasm, no gene assigned.
- Diphosphate [cytosol] => Diphosphate [periplasm]. Diphosphate exporter, periplasmatic, no gene assigned.
- Diphosphate [extracellular space] <=> Diphosphate [periplasm]. Diphosphate diffusion extracellular to periplasm, no gene assigned.
- Phenylpropanoate [extracellular space] <=> Phenylpropanoate [periplasm]. Phenylpropanoate diffusion extracellular to periplasm, no gene assigned.
- H+ [periplasm] + Phenylpropanoate [periplasm] <=> H+ [cytosol] + Phenylpropanoate [cytosol]. 3-phenylpropionate transport via proton symport, reversible, periplasmatic, no gene assigned.
- L-proline [extracellular space] <=> L-proline [periplasm]. L-proline diffusion extracellular to periplasm, no gene assigned.
- ATP [cytosol] + H2O [cytosol] + L-proline [periplasm] => ADP [cytosol] + H+ [cytosol] + phosphate [cytosol] + L-proline [cytosol]. L-proline transport via ABC system, periplasmatic, no gene assigned.
- H+ [periplasm] + L-proline [periplasm] <=> H+ [cytosol] + L-proline [cytosol]. L-Proline Reversible Transport via Proton Symport, periplasmatic, no gene assigned.
- Sodium [periplasm] + L-proline [periplasm] => Sodium [cytosol] + L-proline [cytosol]. Na+/Proline-L Symporter, periplasmatic, no gene assigned.
- Putrescine [extracellular space] <=> Putrescine [periplasm]. Putrescine diffusion extracellular to periplasm, no gene assigned.
- ATP [cytosol] + H2O [cytosol] + Putrescine [periplasm] => ADP [cytosol] + H+ [cytosol] + phosphate [cytosol] + Putrescine [cytosol]. Putrescine-ABC transport, periplasmatic (EC 3.6.3.31), no gene assigned.
- Pyridoxamine [extracellular space] <=> Pyridoxamine [periplasm]. Pyridoxamine diffusion extracellular to periplasm, no gene assigned.
- ATP [cytosol] + H2O [cytosol] + Pyridoxamine [periplasm] => ADP [cytosol] + H+ [cytosol] + phosphate [cytosol] + Pyridoxamine [cytosol]. Pyridoxamine transport via ECF transporter, periplasmatic, no gene assigned.
- Pyridoxine [extracellular space] <=> Pyridoxine [periplasm]. Pyridoxine diffusion extracellular to periplasm, no gene assigned.
- ATP [cytosol] + H2O [cytosol] + Pyridoxine [periplasm] => ADP [cytosol] + H+ [cytosol] + phosphate [cytosol] + Pyridoxine [cytosol]. Pyridoxine transport via ECF transporter, periplasmatic, no gene assigned.
- Pyridoxal [extracellular space] <=> Pyridoxal [periplasm]. Pyridoxal diffusion extracellular to periplasm, no gene assigned.
- ATP [cytosol] + H2O [cytosol] + Pyridoxal [periplasm] => ADP [cytosol] + H+ [cytosol] + phosphate [cytosol] + Pyridoxal [cytosol]. Pyridoxal transport via ECF transporter, periplasmatic, no gene assigned.
- Pyruvate [extracellular space] <=> Pyruvate [periplasm]. pyruvate diffusion extracellular to periplasm, no gene assigned.
- ATP [cytosol] + H2O [cytosol] + Ubiquinone-8 [periplasm] => ADP [cytosol] + H+ [cytosol] + phosphate [cytosol] + Ubiquinone-8 [cytosol]. Ubiquinone-8 uptake via ABC transporter, periplasmatic, no gene assigned.
- Ubiquinone-8 [extracellular space] <=> Ubiquinone-8 [periplasm]. Ubiquinone-8 diffusion extracellular to periplasm, no gene assigned.
- D-ribose [extracellular space] <=> D-ribose [periplasm]. D-ribose diffusion extracellular to periplasm, no gene assigned.
- ATP [cytosol] + H2O [cytosol] + D-ribose [periplasm] => ADP [cytosol] + H+ [cytosol] + phosphate [cytosol] + D-ribose [cytosol]. D-ribose transport via ABC system, periplasmatic (EC 3.6.3.17), no gene assigned.
- ATP [cytosol] + H2O [cytosol] + D-ribose [cytosol] => ADP [cytosol] + H+ [cytosol] + phosphate [cytosol] + D-ribose [periplasm]. D-ribose transport out via ABC system, periplasmatic, no gene assigned.
- Salicin [extracellular space] <=> Salicin [periplasm]. Salicin diffusion extracellular to periplasm, no gene assigned.
- Phosphoenolpyruvate [cytosol] + Salicin [periplasm] => Pyruvate [cytosol] + Salicin 6-phosphate [cytosol]. salicin transport via PEP:Pyr PTS, periplasmatic, no gene assigned.
- D-glucitol [extracellular space] <=> D-glucitol [periplasm]. D-glucitol diffusion extracellular to periplasm, no gene assigned.
- Phosphoenolpyruvate [cytosol] + D-glucitol [periplasm] => Pyruvate [cytosol] + D-Sorbitol 6-phosphate [cytosol]. D sorbitol transport via PEPPyr PTS, periplasmatic, no gene assigned.
- L-serine [extracellular space] <=> L-serine [periplasm]. L-serine diffusion extracellular to periplasm, no gene assigned.
- H+ [periplasm] + L-serine [periplasm] <=> H+ [cytosol] + L-serine [cytosol]. L-serine reversible transport via proton symport, periplasmatic, no gene assigned.
- Siroheme [extracellular space] <=> Siroheme [periplasm]. Siroheme diffusion extracellular to periplasm, no gene assigned.
- ATP [cytosol] + H2O [cytosol] + Siroheme [periplasm] => ADP [cytosol] + H+ [cytosol] + phosphate [cytosol] + Siroheme [cytosol]. Siroheme transport via ABC system, periplasmatic, no gene assigned.
- sulfate [extracellular space] <=> sulfate [periplasm]. sulfate diffusion extracellular to periplasm, no gene assigned.
- H+ [periplasm] + sulfate [periplasm] <=> H+ [cytosol] + sulfate [cytosol]. sulfate transport in via proton symport, periplasmatic, no gene assigned.
- ATP [cytosol] + H2O [cytosol] + sulfate [periplasm] => ADP [cytosol] + H+ [cytosol] + phosphate [cytosol] + sulfate [cytosol]. sulfate transport via ABC system, periplasmatic (EC 3.6.3.25), no gene assigned.
- Spermidine [extracellular space] <=> Spermidine [periplasm]. Spermidine diffusion extracellular to periplasm, no gene assigned.
- ATP [cytosol] + H2O [cytosol] + Spermidine [periplasm] => ADP [cytosol] + H+ [cytosol] + phosphate [cytosol] + Spermidine [cytosol]. spermidine transport via ABC system, periplasmatic (EC 3.6.3.31), no gene assigned.
- H+ [cytosol] + Serotonin [cytosol] => H+ [periplasm] + Serotonin [periplasm]. Dopamine transport out via proton symport, periplasmatic, no gene assigned.
- Serotonin [extracellular space] <=> Serotonin [periplasm]. serotonin(1+) diffusion extracellular to periplasm, no gene assigned.
- Stachyose [extracellular space] <=> Stachyose [periplasm]. Stachyose diffusion extracellular to periplasm, no gene assigned.
- ATP [cytosol] + H2O [cytosol] + Stachyose [periplasm] => ADP [cytosol] + H+ [cytosol] + phosphate [cytosol] + Stachyose [cytosol]. stachyose transport via ABC system (import), periplasmatic, no gene assigned.
- Succinate [extracellular space] <=> Succinate [periplasm]. Succinate diffusion extracellular to periplasm, no gene assigned.
- 3 H+ [periplasm] + Succinate [periplasm] => 3 H+ [cytosol] + Succinate [cytosol]. Succintate transport via proton symport (3 H), periplasmatic, no gene assigned.
- H+ [periplasm] + Succinate [periplasm] <=> H+ [cytosol] + Succinate [cytosol]. succinate transport via proton symport, periplasmatic, no gene assigned.
- Sucrose [extracellular space] <=> Sucrose [periplasm]. Sucrose diffusion extracellular to periplasm, no gene assigned.
- Phosphoenolpyruvate [cytosol] + Sucrose [periplasm] => Pyruvate [cytosol] + Sucrose 6-phosphate [cytosol]. sucrose transport via PEP:Pyr PTS, periplasmatic, no gene assigned.
- Taurine [extracellular space] <=> Taurine [periplasm]. Taurine diffusion extracellular to periplasm, no gene assigned.
- ATP [cytosol] + H2O [cytosol] + Taurine [periplasm] => ADP [cytosol] + H+ [cytosol] + phosphate [cytosol] + Taurine [cytosol]. taurine transport via ABC system, periplasmatic (EC 3.6.3.36), no gene assigned.
- Thiamin [extracellular space] <=> Thiamin [periplasm]. Thiamin diffusion extracellular to periplasm, no gene assigned.
- ATP [cytosol] + H2O [cytosol] + Thiamin [periplasm] => ADP [cytosol] + H+ [cytosol] + phosphate [cytosol] + Thiamin [cytosol]. thiamine transport via ABC system, periplasmatic, no gene assigned.
- Thymidine [extracellular space] <=> Thymidine [periplasm]. Thymidine diffusion extracellular to periplasm, no gene assigned.
- H+ [periplasm] + Thymidine [periplasm] <=> H+ [cytosol] + Thymidine [cytosol]. Thymidine Transport in via Proton Symport Reversible, periplasmatic, no gene assigned.
- Trimethylamine N-oxide [extracellular space] <=> Trimethylamine N-oxide [periplasm]. Trimethylamine N-oxide diffusion extracellular to periplasm, no gene assigned.
- trimethylamine [extracellular space] <=> trimethylamine [periplasm]. trimethylamine diffusion extracellular to periplasm, no gene assigned.
- Trehalose [extracellular space] <=> Trehalose [periplasm]. Trehalose diffusion extracellular to periplasm, no gene assigned.
- Phosphoenolpyruvate [cytosol] + Trehalose [periplasm] => Pyruvate [cytosol] + alpha,alpha-Trehalose 6-phosphate [cytosol]. trehalose transport via PEP:Pyr PTS, periplasmatic (EC 2.7.1.69), no gene assigned.
- H+ [cytosol] + Tryptamine [cytosol] => H+ [periplasm] + Tryptamine [periplasm]. Tryptamine transport out via proton symport, periplasmatic, no gene assigned.
- Tryptamine [extracellular space] <=> Tryptamine [periplasm]. Tryptamine diffusion extracellular to periplasm, no gene assigned.
- tetradecanoate (n-C14:0) [extracellular space] <=> tetradecanoate (n-C14:0) [periplasm]. tetradecanoate (n-C14:0) diffusion extracellular to periplasm, no gene assigned.
- H+ [periplasm] + tetradecanoate (n-C14:0) [periplasm] => H+ [cytosol] + tetradecanoate (n-C14:0) [cytosol]. Tetradecanoate transport via proton symport, periplasmatic, no gene assigned.
- L-tyrosine [extracellular space] <=> L-tyrosine [periplasm]. L-tyrosine diffusion extracellular to periplasm, no gene assigned.
- H+ [periplasm] + L-tyrosine [periplasm] <=> H+ [cytosol] + L-tyrosine [cytosol]. L-tyrosine reversible transport via proton symport, periplasmatic, no gene assigned.
- uracil [extracellular space] <=> uracil [periplasm]. uracil diffusion extracellular to periplasm, no gene assigned.
- H+ [periplasm] + uracil [periplasm] => H+ [cytosol] + uracil [cytosol]. uracil transport in via proton symport, periplasmatic, no gene assigned.
- Uridine [extracellular space] <=> Uridine [periplasm]. Uridine diffusion extracellular to periplasm, no gene assigned.
- H+ [periplasm] + Uridine [periplasm] <=> H+ [cytosol] + Uridine [cytosol]. Uridine Transport in via Proton Symport Reversible, periplasmatic, no gene assigned.
- L-valine [extracellular space] <=> L-valine [periplasm]. L-valine diffusion extracellular to periplasm, no gene assigned.
- H+ [periplasm] + L-valine [periplasm] <=> H+ [cytosol] + L-valine [cytosol]. L-valine reversible transport via proton symport, periplasmatic, no gene assigned.
- Xanthine [extracellular space] <=> Xanthine [periplasm]. Xanthine diffusion extracellular to periplasm, no gene assigned.
- H+ [periplasm] + Xanthine [periplasm] => H+ [cytosol] + Xanthine [cytosol]. xanthine transport in via proton symport, periplasmatic, no gene assigned.